One subsystem of KBase model GCF_000340865.1, a genome-scale metabolic model of Candidatus Kinetoplastidibacterium stringomonadis TCC290E: 3 reactions.
The model file names no subsystems; reactions are grouped by the subsystem or pathway that their identifiers have in BiGG, VMH, KEGG or MetaCyc, so a group may be only a fragment of its pathway.

- H2O [cytosol] + ATP [cytosol] + fe3 [extracellular space] → ADP [cytosol] + Phosphate [cytosol] + H+ [cytosol] + fe3 [cytosol]. ATP phosphohydrolase (ferric-ion-transporting) (EC 3.6.3.30, 7.2.2.e), no gene assigned.
- Sulfate + H+ → 2 O2 + H2S in the cytosol. Hydrogen sulfide oxidation, no gene assigned.
- ADP [cytosol] + Phosphate [cytosol] + Zn2+ [extracellular space] + H+ [cytosol] → H2O [cytosol] + ATP [cytosol] + Zn2+ [cytosol]. Zn2+-exporting ATPase (EC 3.6.3.5, 7.2.2.j), no gene assigned.

Subsystem: Inorganic Ion Transport and Metabolism